ecModel (Yeast-Species-GEMs, ec_Komagataella_pastoris_GEM): Biosynthesis of antibiotics (part 1 of 3)
Organism: Komagataella pastoris (genes given as their S. cerevisiae orthologs)
391 reactions and 167 genes.

1. 2-deoxy-D-arabino-heptulosonate 7-phosphate synthetase (arm)
   D-erythrose 4-phosphate + H2O + phosphoenolpyruvate => pmet_r_0020  (mitochondrion)
   Genes: ARO3 [YDR035W] or ARO4 [YBR249C]

2. 2-deoxy-D-arabino-heptulosonate 7-phosphate synthetase (No1)
   pmet_r_0020 [mitochondrion] + 2.2769e-06 prot_P14843 [cytoplasm] => 7-phospho-2-dehydro-3-deoxy-D-arabino-heptonic acid [mitochondrion] + phosphate [mitochondrion]
   Genes: ARO3 [YDR035W]

3. 2-deoxy-D-arabino-heptulosonate 7-phosphate synthetase (No2)
   pmet_r_0020 [mitochondrion] + 2.2769e-06 prot_P32449 [cytoplasm] => 7-phospho-2-dehydro-3-deoxy-D-arabino-heptonic acid [mitochondrion] + phosphate [mitochondrion]
   Genes: ARO4 [YBR249C]

4. 2-oxo-4-methyl-3-carboxypentanoate decarboxylation (No1)
   (2S)-2-isopropyl-3-oxosuccinate + H+ + 2.2474e-07 prot_P38891 => 4-methyl-2-oxopentanoate + CO2  (cytoplasm)
   Genes: BAT1 [YHR208W]

5. 4-methyl-2-oxopentanoate decarboxylase (No1)
   4-methyl-2-oxopentanoate + H+ + 3.268e-05 prot_Q07471 => 3-methylbutanal + CO2  (cytoplasm)
   Genes: THI3 [YDL080C]

6. aldehyde dehydrogenase (isoamyl alcohol, NAD) (arm)
   3-methylbutanal + H+ + NADH => pmet_r_0179  (cytoplasm)
   Genes: ADH3 [YMR083W] or SFA1 [YDL168W]

7. aldehyde dehydrogenase (isoamyl alcohol, NAD) (No1)
   1.6876e-07 prot_P07246 + pmet_r_0179 => isoamylol + NAD  (cytoplasm)
   Genes: ADH3 [YMR083W]

8. aldehyde dehydrogenase (isoamyl alcohol, NAD) (No2)
   1.2626e-09 prot_P32771 + pmet_r_0179 => isoamylol + NAD  (cytoplasm)
   Genes: SFA1 [YDL168W]

9. aldehyde dehydrogenase (isoamyl alcohol, NADP) (No1)
   3-methylbutanal + H+ + NADPH + 2.8993e-08 prot_P25377 => isoamylol + NADP(+)  (cytoplasm)
   Genes: ADH7 [YCR105W]

10. aldehyde dehydrogenase (acetaldehyde, NADP) (No1)
   acetaldehyde + H2O + NADP(+) + 7.7375e-06 prot_P40047 => acetate + 2 H+ + NADPH  (cytoplasm)
   Genes: ALD5 [YER073W]

11. N2-Acetyl-L-ornithine amidohydrolase (reversible), EC 3.5.1.14, 3.5.1.16
   acetate + ornithine => H2O + N(2)-acetyl-L-ornithine  (cytoplasm)
   Genes: PAS_chr1-1_0127

12. N2-Acetyl-L-ornithine amidohydrolase, EC 3.5.1.14, 3.5.1.16
   H2O + N(2)-acetyl-L-ornithine => acetate + ornithine  (cytoplasm)
   Genes: PAS_chr1-1_0127

13. acetyl-CoA synthetase (No1)
   acetate + ATP + CoA + 2.9551e-08 prot_Q01574 => acetyl-CoA + AMP + diphosphate  (cytoplasm)
   Genes: ACS1 [YAL054C]

14. acetyl-CoA C-acetyltransferase (No1)
   2 acetyl-CoA + 0.00026455 prot_P41338 => acetoacetyl-CoA + CoA  (cytoplasm)
   Genes: ERG10 [YPL028W]

15. hydroxymethylglutaryl CoA synthase (No1)
   acetoacetyl-CoA + acetyl-CoA + H2O + 6.0386e-05 prot_P54839 => 3-hydroxy-3-methylglutaryl-CoA + CoA + H+  (cytoplasm)
   Genes: ERG13 [YML126C]

16. hydroxymethylglutaryl CoA reductase (No1)
   3-hydroxy-3-methylglutaryl-CoA + 2 H+ + 2 NADPH + 0.012077 prot_P12683 => (R)-mevalonate + CoA + 2 NADP(+)  (cytoplasm)
   Genes: HMG1 [YML075C]

17. mevalonate kinase (atp) (No1)
   (R)-mevalonate + ATP + 1.8408e-06 prot_P07277 => (R)-5-phosphomevalonic acid + ADP + H+  (cytoplasm)
   Genes: ERG12 [YMR208W]

18. phosphomevalonate kinase (No1)
   (R)-5-phosphomevalonic acid + ATP + 8.1699e-05 prot_P24521 => (R)-5-diphosphomevalonic acid + ADP  (cytoplasm)
   Genes: ERG8 [YMR220W]

19. mevalonate pyrophoshate decarboxylase (No1)
   (R)-5-diphosphomevalonic acid + ATP + 4.7081e-05 prot_P32377 => ADP + CO2 + isopentenyl diphosphate + phosphate  (cytoplasm)
   Genes: MVD1 [YNR043W]

20. dimethylallyltranstransferase (No1)
   isopentenyl diphosphate + prenyl diphosphate(3-) + 8.2919e-06 prot_P08524 => diphosphate + geranyl diphosphate  (cytoplasm)
   Genes: ERG20 [YJL167W]

21. geranyltranstransferase (No1)
   geranyl diphosphate + isopentenyl diphosphate + 6.3857e-06 prot_P08524 => farnesyl diphosphate + diphosphate  (cytoplasm)
   Genes: ERG20 [YJL167W]

22. farnesyltranstransferase (No1)
   farnesyl diphosphate + isopentenyl diphosphate + 3.5251e-07 prot_Q12051 => geranylgeranyl diphosphate + diphosphate  (cytoplasm)
   Genes: BTS1 [YPL069C]

23. squalene synthase (No1)
   2 farnesyl diphosphate + H+ + NADPH + 0.00016835 prot_P29704 => 2 diphosphate + NADP(+) + squalene  (cytoplasm)
   Genes: ERG9 [YHR190W]

24. aldehyde dehydrogenase (indole-3-acetaldehyde, NADP) (No1)
   H2O + indol-3-ylacetaldehyde + NADP(+) + 5.2411e-06 prot_P40047 => 2 H+ + indole-3-acetate + NADPH  (cytoplasm)
   Genes: ALD5 [YER073W]

25. C-3 sterol dehydrogenase (No1)
   NADP(+) + zymosterol intermediate 1c + 3.655e-10 prot_P53199 => CO2 + H+ + NADPH + zymosterol intermediate 2  (cytoplasm)
   Genes: ERG26 [YGL001C]

26. C-3 sterol keto reductase (zymosterol) (No1)
   H+ + NADPH + zymosterol intermediate 2 + 0.00038052 prot_Q12452 => NADP(+) + zymosterol  (cytoplasm)
   Genes: ERG27 [YLR100W]

27. glucose 6-phosphate dehydrogenase (No1)
   D-glucose 6-phosphate + NADP(+) + 7.9365e-08 prot_P11412 => 6-O-phosphono-D-glucono-1,5-lactone + H+ + NADPH  (cytoplasm)
   Genes: ZWF1 [YNL241C]

28. 6-phosphogluconolactonase (No1)
   6-O-phosphono-D-glucono-1,5-lactone + H2O + 8.2268e-08 prot_P53315 => 6-phospho-D-gluconate + H+  (cytoplasm)
   Genes: SOL4 [YGR248W]

29. phosphogluconate dehydrogenase (No1)
   6-phospho-D-gluconate + NADP(+) + 3.8052e-06 prot_P53319 => CO2 + D-ribulose 5-phosphate + NADPH  (cytoplasm)
   Genes: GND2 [YGR256W]

30. ribose-5-phosphate isomerase (No1)
   D-ribulose 5-phosphate + 7.027e-09 prot_Q12189 => ribose-5-phosphate  (cytoplasm)
   Genes: RKI1 [YOR095C]

31. phosphoribosylpyrophosphate synthetase (arm)
   ATP + ribose-5-phosphate => pmet_r_0916  (cytoplasm)
   Genes: (PRS1 [YKL181W] and PRS4 [YBL068W]) or (PRS1 [YKL181W] and PRS3 [YHL011C]) or (PRS4 [YBL068W] and PRS5 [YOL061W])

32. phosphoribosylpyrophosphate synthetase (No1)
   pmet_r_0916 + 0.00042088 prot_P32895 + 0.00042088 prot_P38063 => AMP + H+ + PRPP  (cytoplasm)
   Genes: PRS1 [YKL181W] and PRS4 [YBL068W]

33. anthranilate phosphoribosyltransferase (No1)
   anthranilate + PRPP + 6.3131e-05 prot_P07285 => diphosphate + N-(5-phospho-beta-D-ribosyl)anthranilate  (cytoplasm)
   Genes: TRP4 [YDR354W]

34. phosphoribosylanthranilate isomerase (No1)
   N-(5-phospho-beta-D-ribosyl)anthranilate + 2.1368e-06 prot_P00912 => 1-(2-carboxyphenylamino)-1-deoxy-D-ribulose 5-phosphate  (cytoplasm)
   Genes: TRP1 [YDR007W]

35. indole-3-glycerol-phosphate synthase (No1)
   1-(2-carboxyphenylamino)-1-deoxy-D-ribulose 5-phosphate + H+ + 2.5025e-05 prot_P00937 => 1-C-(indol-3-yl)glycerol 3-phosphate + CO2 + H2O  (cytoplasm)
   Genes: TRP3 [YKL211C]

36. tryptophan synthase (indoleglycerol phosphate) (No1)
   1-C-(indol-3-yl)glycerol 3-phosphate + L-serine + 5.7618e-06 prot_P00931 => glyceraldehyde 3-phosphate + H2O + L-tryptophan  (cytoplasm)
   Genes: TRP5 [YGL026C]

37. glyceraldehyde-3-phosphate dehydrogenase (No1)
   glyceraldehyde 3-phosphate + NAD + phosphate + 6.2846e-07 prot_P00358 => 1,3-bisphospho-D-glycerate + H+ + NADH  (cytoplasm)
   Genes: TDH2 [YJR009C]

38. diphosphoglyceromutase (No1)
   1,3-bisphospho-D-glycerate + 8.6806e-08 prot_P00950 => 2,3-bisphospho-D-glyceric acid + H+  (cytoplasm)
   Genes: GPM1 [YKL152C]

39. diphosphoglyceromutase (reversible) (No1)
   2,3-bisphospho-D-glyceric acid + H+ + 8.6806e-08 prot_P00950 => 1,3-bisphospho-D-glycerate  (cytoplasm)
   Genes: GPM1 [YKL152C]

40. phosphoglycerate kinase (No1)
   1,3-bisphospho-D-glycerate + ADP + 1.055e-07 prot_P00560 => 3-phosphonato-D-glycerate(3-) + ATP  (cytoplasm)
   Genes: PGK1 [YCR012W]

41. phosphoglycerate dehydrogenase (No1)
   3-phosphonato-D-glycerate(3-) + NAD + 7.215e-08 prot_P40510 => 3-phospho-hydroxypyruvate + H+ + NADH  (cytoplasm)
   Genes: SER33 [YIL074C]

42. phosphoserine transaminase (No1)
   3-phospho-hydroxypyruvate + L-glutamate + 0.00011156 prot_P33330 => 2-oxoglutarate + 3-phospho-serine  (cytoplasm)
   Genes: SER1 [YOR184W]

43. aspartate transaminase (arm)
   2-oxoglutarate + L-aspartate => pmet_r_0216  (cytoplasm)
   Genes: AAT2 [YLR027C] or AAT1 [YKL106W]

44. aspartate transaminase (No1)
   pmet_r_0216 + 5.2411e-07 prot_P23542 => L-glutamate + oxaloacetate  (cytoplasm)
   Genes: AAT2 [YLR027C]

45. 2-aminoadipate transaminase (arm)
   2-oxoadipic acid + L-glutamate => pmet_r_0018  (cytoplasm)
   Genes: YER152C or ARO8 [YGL202W] or BNA3 [YJL060W]

46. 2-aminoadipate transaminase (No1)
   pmet_r_0018 + 1.8038e-07 prot_P10356 => 2-oxoglutarate + L-2-aminoadipate  (cytoplasm)
   Genes: YER152C

47. glutamate synthase (NADH2) (No1)
   2-oxoglutarate + H+ + L-glutamine + NADH + 3.9683e-06 prot_Q12680 => 2 L-glutamate + NAD  (cytoplasm)
   Genes: GLT1 [YDL171C]

48. glutamate 5-kinase (No1)
   ATP + L-glutamate + 1.5648e-05 prot_P32264 => ADP + L-gamma-glutamyl phosphate  (cytoplasm)
   Genes: PRO1 [YDR300C]

49. glutamate-5-semialdehyde dehydrogenase (No1)
   H+ + L-gamma-glutamyl phosphate + NADPH + 3.1271e-06 prot_P54885 => L-glutamic 5-semialdehyde + NADP(+) + phosphate  (cytoplasm)
   Genes: PRO2 [YOR323C]

50. isocitrate dehydrogenase (NADP) (No1)
   isocitrate + NADP(+) + 1.0893e-06 prot_P21954 => 2-oxoglutarate + CO2 + NADPH  (cytoplasm)
   Genes: IDP1 [YDL066W]

51. isoleucine transaminase (No1)
   2-oxoglutarate + L-isoleucine + 2.584e-07 prot_P38891 => (S)-3-methyl-2-oxopentanoate + L-glutamate  (cytoplasm)
   Genes: BAT1 [YHR208W]

52. 3-methyl-2-oxopentanoate decarboxylase (No1)
   (S)-3-methyl-2-oxopentanoate + H+ + 3.7037e-08 prot_Q07471 => 2-methylbutanal + CO2  (cytoplasm)
   Genes: THI3 [YDL080C]

53. aldehyde dehydrogenase (2-methylbutanol, NAD) (arm)
   2-methylbutanal + H+ + NADH => pmet_r_0166  (cytoplasm)
   Genes: ADH3 [YMR083W] or SFA1 [YDL168W]

54. aldehyde dehydrogenase (2-methylbutanol, NAD) (No1)
   1.6876e-07 prot_P07246 + pmet_r_0166 => 2-methylbutanol + NAD  (cytoplasm)
   Genes: ADH3 [YMR083W]

55. aldehyde dehydrogenase (2-methylbutanol, NAD) (No2)
   pmet_r_0166 + 1.2626e-09 prot_P32771 => 2-methylbutanol + NAD  (cytoplasm)
   Genes: SFA1 [YDL168W]

56. aldehyde dehydrogenase (2-methylbutanol, NADP) (arm)
   2-methylbutanal + H+ + NADPH => pmet_r_0168  (cytoplasm)
   Genes: ADH7 [YCR105W] or GCY1 [YOR120W]

57. aldehyde dehydrogenase (2-methylbutanol, NADP) (No1)
   pmet_r_0168 + 1.7581e-06 prot_P25377 => 2-methylbutanol + NADP(+)  (cytoplasm)
   Genes: ADH7 [YCR105W]

58. prephenate dehydrogenase (NADP) (No1)
   NADP(+) + prephenate + 1.0562e-05 prot_P20049 => 3-(4-hydroxyphenyl)pyruvate + CO2 + NADPH  (cytoplasm)
   Genes: TYR1 [YBR166C]

59. tyrosine transaminase (No1)
   3-(4-hydroxyphenyl)pyruvate + L-glutamate + 2.3148e-07 prot_P53090 => 2-oxoglutarate + L-tyrosine  (cytoplasm)
   Genes: ARO8 [YGL202W]

60. L-erythro-4-hydroxyglutamate:2-oxoglutarate aminotransferase (No1)
   2-oxoglutarate + erythro-4-hydroxy-L-glutamic acid + 8.6266e-07 prot_P23542 => 4-hydroxy-2-oxoglutarate + L-glutamate  (cytoplasm)
   Genes: AAT2 [YLR027C]

61. histidinol-phosphate transaminase (No1)
   3-(imidazol-4-yl)-2-oxopropyl dihydrogen phosphate + L-glutamate + 8.9606e-08 prot_P07172 => 2-oxoglutarate + L-histidinol phosphate  (cytoplasm)
   Genes: HIS5 [YIL116W]

62. leucine transaminase (No1)
   2-oxoglutarate + L-leucine + 3.0933e-07 prot_P38891 => 4-methyl-2-oxopentanoate + L-glutamate  (cytoplasm)
   Genes: BAT1 [YHR208W]

63. leucine transaminase (reversible) (No1)
   4-methyl-2-oxopentanoate + L-glutamate + 2.584e-07 prot_P38891 => 2-oxoglutarate + L-leucine  (cytoplasm)
   Genes: BAT1 [YHR208W]

64. ornithine transaminase (No1)
   2-oxoglutarate + ornithine + 0.0083417 prot_P07991 => L-glutamate + L-glutamic 5-semialdehyde  (cytoplasm)
   Genes: CAR2 [YLR438W]

65. saccharopine dehydrogenase (NADP, L-glutamate forming) (No1)
   H+ + L-allysine + L-glutamate + NADPH + 8.4748e-07 prot_P38999 => H2O + L-saccharopine + NADP(+)  (cytoplasm)
   Genes: LYS9 [YNR050C]

66. saccharopine dehydrogenase (NAD, L-lysine forming) (No1)
   H2O + L-saccharopine + NAD + 1.4775e-05 prot_P38998 => 2-oxoglutarate + H+ + L-lysine + NADH  (cytoplasm)
   Genes: LYS1 [YIR034C]

67. phenylalanine transaminase (No1)
   2-oxoglutarate + L-phenylalanine + 2.3148e-07 prot_P53090 => keto-phenylpyruvate + L-glutamate  (cytoplasm)
   Genes: ARO8 [YGL202W]

68. tryptophan transaminase (No1)
   keto-phenylpyruvate + L-tryptophan + 7.9365e-07 prot_P38840 => indole-3-pyruvate + L-phenylalanine  (cytoplasm)
   Genes: ARO9 [YHR137W]

69. indole-3-pyruvate decarboxylase (No1)
   H+ + indole-3-pyruvate + 5.144e-05 prot_Q07471 => CO2 + indol-3-ylacetaldehyde  (cytoplasm)
   Genes: THI3 [YDL080C]

70. aldehyde dehydrogenase (tryptophol, NAD) (arm)
   H+ + indol-3-ylacetaldehyde + NADH => pmet_r_0186  (cytoplasm)
   Genes: ADH3 [YMR083W] or SFA1 [YDL168W]

71. aldehyde dehydrogenase (tryptophol, NAD) (No1)
   1.6876e-07 prot_P07246 + pmet_r_0186 => NAD + tryptophol  (cytoplasm)
   Genes: ADH3 [YMR083W]

72. aldehyde dehydrogenase (tryptophol, NAD) (No2)
   1.2626e-09 prot_P32771 + pmet_r_0186 => NAD + tryptophol  (cytoplasm)
   Genes: SFA1 [YDL168W]

73. phenylalanine transaminase (No1)
   L-phenylalanine + pyruvate + 2.3148e-07 prot_P38840 => keto-phenylpyruvate + L-alanine  (cytoplasm)
   Genes: ARO9 [YHR137W]

74. phenylalanine transaminase (reversible) (No1)
   keto-phenylpyruvate + L-glutamate + 2.3148e-07 prot_P53090 => 2-oxoglutarate + L-phenylalanine  (cytoplasm)
   Genes: ARO8 [YGL202W]

75. tryptophan transaminase (No1)
   2-oxoglutarate + L-tryptophan + 7.9365e-07 prot_P53090 => indole-3-pyruvate + L-glutamate  (cytoplasm)
   Genes: ARO8 [YGL202W]

76. aspartate transaminase (reversible) (arm)
   L-glutamate + oxaloacetate => pmet_r_0216_REV  (cytoplasm)
   Genes: AAT2 [YLR027C] or AAT1 [YKL106W]

77. aspartate transaminase (reversible) (No1)
   4.1459e-07 prot_P23542 + pmet_r_0216_REV => 2-oxoglutarate + L-aspartate  (cytoplasm)
   Genes: AAT2 [YLR027C]

78. valine transaminase (No1)
   2-oxoglutarate + L-valine + 2.2474e-07 prot_P38891 => 3-methyl-2-oxobutanoate + L-glutamate  (cytoplasm)
   Genes: BAT1 [YHR208W]

79. 3-methyl-2-oxobutanoate decarboxylase (No1)
   3-methyl-2-oxobutanoate + H+ + 3.7037e-08 prot_Q07471 => CO2 + isobutyraldehyde  (cytoplasm)
   Genes: THI3 [YDL080C]

80. aldehyde dehydrogenase (isobutyl alcohol, NAD) (arm)
   H+ + isobutyraldehyde + NADH => pmet_r_0182  (cytoplasm)
   Genes: ADH3 [YMR083W] or SFA1 [YDL168W]

81. aldehyde dehydrogenase (isobutyl alcohol, NAD) (No1)
   1.6876e-07 prot_P07246 + pmet_r_0182 => isobutanol + NAD  (cytoplasm)
   Genes: ADH3 [YMR083W]

82. aldehyde dehydrogenase (isobutyl alcohol, NAD) (No2)
   1.2626e-09 prot_P32771 + pmet_r_0182 => isobutanol + NAD  (cytoplasm)
   Genes: SFA1 [YDL168W]

83. aldehyde dehydrogenase (isobutyl alcohol, NADP) (No1)
   H+ + isobutyraldehyde + NADPH + 1.7581e-06 prot_P25377 => isobutanol + NADP(+)  (cytoplasm)
   Genes: ADH7 [YCR105W]

84. valine transaminase (reversible) (No1)
   3-methyl-2-oxobutanoate + L-glutamate + 2.584e-07 prot_P38891 => 2-oxoglutarate + L-valine  (cytoplasm)
   Genes: BAT1 [YHR208W]

85. 2-aminoadipate transaminase (reversible) (arm)
   2-oxoglutarate + L-2-aminoadipate => pmet_r_0018_REV  (cytoplasm)
   Genes: YER152C or ARO8 [YGL202W] or BNA3 [YJL060W]

86. 2-aminoadipate transaminase (reversible) (No1)
   9.992e-07 prot_P10356 + pmet_r_0018_REV => 2-oxoadipic acid + L-glutamate  (cytoplasm)
   Genes: YER152C

87. isoleucine transaminase (reversible) (No1)
   (S)-3-methyl-2-oxopentanoate + L-glutamate + 2.584e-07 prot_P38891 => 2-oxoglutarate + L-isoleucine  (cytoplasm)
   Genes: BAT1 [YHR208W]

88. tyrosine transaminase (reversible) (No1)
   2-oxoglutarate + L-tyrosine + 5.5556e-07 prot_P53090 => 3-(4-hydroxyphenyl)pyruvate + L-glutamate  (cytoplasm)
   Genes: ARO8 [YGL202W]

89. tyrosine transaminase (No1)
   3-(4-hydroxyphenyl)pyruvate + L-alanine + 1.8038e-07 prot_P38840 => L-tyrosine + pyruvate  (cytoplasm)
   Genes: ARO9 [YHR137W]

90. tyrosine transaminase (reversible) (No1)
   L-tyrosine + pyruvate + 5.5556e-07 prot_P38840 => 3-(4-hydroxyphenyl)pyruvate + L-alanine  (cytoplasm)
   Genes: ARO9 [YHR137W]

91. alanine glyoxylate aminotransferase (No1)
   glyoxylate + L-alanine + 2.1204e-06 prot_P43567 => L-glycine + pyruvate  (cytoplasm)
   Genes: AGX1 [YFL030W]

92. phosphoribosylglycinamidine synthetase (No1)
   5-phosphoribosylamine + ATP + L-glycine + 3.9683e-05 prot_P07244 => 5-phospho-ribosyl-glycineamide + ADP + H+ + phosphate  (cytoplasm)
   Genes: ADE57 [YGL234W]

93. glycinamide ribotide transformylase (No1)
   10-formyl-THF + 5-phospho-ribosyl-glycineamide + 6.9444e-06 prot_P04161 => 5'-phosphoribosyl-N-formylglycineamide + H+ + THF  (cytoplasm)
   Genes: ADE8 [YDR408C]

94. 5'-phosphoribosylformyl glycinamidine synthetase (No1)
   5'-phosphoribosyl-N-formylglycineamide + ATP + H2O + L-glutamine + 0.0055556 prot_P38972 => 5'-phosphoribosyl-N-formylglycineamidine + ADP + H+ + L-glutamate + phosphate  (cytoplasm)
   Genes: ADE6 [YGR061C]

95. phopshoribosylaminoimidazole synthetase (No1)
   5'-phosphoribosyl-N-formylglycineamidine + ATP + 3.9683e-05 prot_P07244 => 5'-phosphoribosyl-5-aminoimidazole + ADP + 2 H+ + phosphate  (cytoplasm)
   Genes: ADE57 [YGL234W]

96. glycine hydroxymethyltransferase (No1)
   L-serine + THF + 4.3403e-07 prot_P37292 => 5,10-methylenetetrahydrofolate + H2O + L-glycine  (cytoplasm)
   Genes: SHM1 [YBR263W]

97. glycine hydroxymethyltransferase (reversible) (No1)
   5,10-methylenetetrahydrofolate + H2O + L-glycine + 4.3403e-07 prot_P37292 => L-serine + THF  (cytoplasm)
   Genes: SHM1 [YBR263W]

98. L-serine hydro-lyase [adding 1-C-(indol-3-yl)glycerol 3-phosphate;L-tryptophan and glyceraldehyde-3-phosphate-forming], EC 4.2.1.20
   L-serine + (1S,2R)-1-C-(indol-3-yl)glycerol 3-phosphate => glyceraldehyde 3-phosphate + H2O + L-tryptophan  (cytoplasm)
   Genes: PAS_chr3_0634

99. transaldolase (No1)
   glyceraldehyde 3-phosphate + sedoheptulose 7-phosphate + 2.1368e-05 prot_P15019 => D-erythrose 4-phosphate + D-fructose 6-phosphate  (cytoplasm)
   Genes: TAL1 [YLR354C]

100. 3-deoxy-D-arabino-heptulosonate 7-phosphate synthetase (arm)
   D-erythrose 4-phosphate + H2O + phosphoenolpyruvate => pmet_r_0042  (cytoplasm)
   Genes: ARO4 [YBR249C] or ARO3 [YDR035W]

101. 3-deoxy-D-arabino-heptulosonate 7-phosphate synthetase (No1)
   2.2769e-06 prot_P32449 + pmet_r_0042 => 7-phospho-2-dehydro-3-deoxy-D-arabino-heptonic acid + phosphate  (cytoplasm)
   Genes: ARO4 [YBR249C]

102. 3-dehydroquinate synthase (No1)
   7-phospho-2-dehydro-3-deoxy-D-arabino-heptonic acid + 1.1111e-08 prot_P08566 => 3-dehydroquinate + phosphate  (cytoplasm)
   Genes: ARO1 [YDR127W]

103. 3-dehydroquinate dehydratase (No1)
   3-dehydroquinate + 8.9606e-07 prot_P08566 => 3-dehydroshikimate + H2O  (cytoplasm)
   Genes: ARO1 [YDR127W]

104. shikimate dehydrogenase (No1)
   3-dehydroshikimate + H+ + NADPH + 8.4431e-07 prot_P08566 => NADP(+) + shikimate  (cytoplasm)
   Genes: ARO1 [YDR127W]

105. shikimate kinase (No1)
   ATP + shikimate + 6.4901e-07 prot_P08566 => 3-phosphoshikimic acid + ADP + H+  (cytoplasm)
   Genes: ARO1 [YDR127W]

106. 3-phosphoshikimate 1-carboxyvinyltransferase (No1)
   3-phosphoshikimic acid + phosphoenolpyruvate + 2.7778e-06 prot_P08566 => 5-O-(1-carboxyvinyl)-3-phosphoshikimic acid + phosphate  (cytoplasm)
   Genes: ARO1 [YDR127W]

107. chorismate synthase (No1)
   5-O-(1-carboxyvinyl)-3-phosphoshikimic acid + 0.00031928 prot_P28777 => chorismate + phosphate  (cytoplasm)
   Genes: ARO2 [YGL148W]

108. anthranilate synthase (No1)
   chorismate + L-glutamine + 7.2527e-07 prot_P00899 + 7.2527e-07 prot_P00937 => anthranilate + H+ + L-glutamate + pyruvate  (cytoplasm)
   Genes: TRP2 [YER090W] and TRP3 [YKL211C]

109. pyruvate decarboxylase (No1)
   H+ + pyruvate + 5.7156e-07 prot_Q07471 => acetaldehyde + CO2  (cytoplasm)
   Genes: THI3 [YDL080C]

110. acetaldehyde condensation (No1)
   2 acetaldehyde + 3.7037e-08 prot_Q07471 => (R)-acetoin  (cytoplasm)
   Genes: THI3 [YDL080C]

111. pyruvate decarboxylase (acetoin-forming) (No1)
   acetaldehyde + H+ + pyruvate + 5.7156e-07 prot_Q07471 => (R)-acetoin + CO2  (cytoplasm)
   Genes: THI3 [YDL080C]

112. alcohol dehydrogenase, (acetaldehyde to ethanol) (No1)
   acetaldehyde + H+ + NADH + 7.9365e-08 prot_P07246 => ethanol + NAD  (cytoplasm)
   Genes: ADH3 [YMR083W]

113. alcohol dehydrogenase (ethanol to acetaldehyde) (No1)
   ethanol + NAD + 9.2593e-08 prot_P07246 => acetaldehyde + H+ + NADH  (cytoplasm)
   Genes: ADH3 [YMR083W]

114. chorismate mutase (No1)
   chorismate + 7.5896e-10 prot_P32178 => prephenate  (cytoplasm)
   Genes: ARO7 [YPR060C]

115. prephenate dehydratase (No1)
   H+ + prephenate + 1.4378e-07 prot_P32452 => CO2 + H2O + keto-phenylpyruvate  (cytoplasm)
   Genes: PHA2 [YNL316C]

116. phenylalanine transaminase (reversible) (No1)
   keto-phenylpyruvate + L-alanine + 1.8038e-07 prot_P38840 => L-phenylalanine + pyruvate  (cytoplasm)
   Genes: ARO9 [YHR137W]

117. 3-deoxy-D-arabino-heptulosonate 7-phosphate synthetase (No2)
   2.2769e-06 prot_P14843 + pmet_r_0042 => 7-phospho-2-dehydro-3-deoxy-D-arabino-heptonic acid + phosphate  (cytoplasm)
   Genes: ARO3 [YDR035W]

118. transketolase 2 (No1)
   D-erythrose 4-phosphate + D-xylulose 5-phosphate + 2.2806e-06 prot_P33315 => D-fructose 6-phosphate + glyceraldehyde 3-phosphate  (cytoplasm)
   Genes: TKL2 [YBR117C]

119. glutamine-fructose-6-phosphate transaminase (No1)
   D-fructose 6-phosphate + L-glutamine + 7.8247e-06 prot_P14742 => alpha-D-glucosamine 6-phosphate + L-glutamate  (cytoplasm)
   Genes: GFA1 [YKL104C]

120. phosphoglucosamine mutase (reversible) (No1)
   alpha-D-glucosamine 6-phosphate + 9.4482e-05 prot_P38628 => alpha-D-glucosamine 1-phosphate  (cytoplasm)
   Genes: PCM1 [YEL058W]

121. phosphoglucosamine mutase (No1)
   alpha-D-glucosamine 1-phosphate + 9.4482e-05 prot_P38628 => alpha-D-glucosamine 6-phosphate  (cytoplasm)
   Genes: PCM1 [YEL058W]

122. phosphofructokinase (No1)
   ATP + D-fructose 6-phosphate + 7.7809e-07 prot_P16861 => ADP + D-fructose 1,6-bisphosphate + H+  (cytoplasm)
   Genes: PFK1 [YGR240C]

123. fructose-bisphosphatase (No1)
   D-fructose 1,6-bisphosphate + H2O + 4.7322e-06 prot_P09201 => D-fructose 6-phosphate + phosphate  (cytoplasm)
   Genes: FBP1 [YLR377C]

124. glucose-6-phosphate isomerase (reversible) (No1)
   D-fructose 6-phosphate + 4.2735e-07 prot_P12709 => D-glucose 6-phosphate  (cytoplasm)
   Genes: PGI1 [YBR196C]

125. glucose-6-phosphate isomerase (No1)
   D-glucose 6-phosphate + 1.0046e-07 prot_P12709 => D-fructose 6-phosphate  (cytoplasm)
   Genes: PGI1 [YBR196C]

126. mannose-6-phosphate isomerase (reversible) (No1)
   D-fructose 6-phosphate + 1.9701e-06 prot_P29952 => D-mannose 6-phosphate  (cytoplasm)
   Genes: PMI40 [YER003C]

127. mannose-6-phosphate isomerase (No1)
   D-mannose 6-phosphate + 1.1795e-08 prot_P29952 => D-fructose 6-phosphate  (cytoplasm)
   Genes: PMI40 [YER003C]

128. transaldolase (reversible) (No1)
   D-erythrose 4-phosphate + D-fructose 6-phosphate + 1.213e-05 prot_P15019 => glyceraldehyde 3-phosphate + sedoheptulose 7-phosphate  (cytoplasm)
   Genes: TAL1 [YLR354C]

129. fructose-bisphosphate aldolase (reversible) (No1)
   dihydroxyacetone phosphate + glyceraldehyde 3-phosphate + 0.13889 prot_P14540 => D-fructose 1,6-bisphosphate  (cytoplasm)
   Genes: FBA1 [YKL060C]

130. fructose-bisphosphate aldolase (No1)
   D-fructose 1,6-bisphosphate + 4.3066e-06 prot_P14540 => dihydroxyacetone phosphate + glyceraldehyde 3-phosphate  (cytoplasm)
   Genes: FBA1 [YKL060C]

131. triose-phosphate isomerase (No1)
   dihydroxyacetone phosphate + 3.4722e-07 prot_P00942 => glyceraldehyde 3-phosphate  (cytoplasm)
   Genes: TPI1 [YDR050C]

132. transketolase 1 (reversible) (No1)
   glyceraldehyde 3-phosphate + sedoheptulose 7-phosphate + 2.2806e-06 prot_P33315 => D-xylulose 5-phosphate + ribose-5-phosphate  (cytoplasm)
   Genes: TKL2 [YBR117C]

133. transketolase 1 (No1)
   D-xylulose 5-phosphate + ribose-5-phosphate + 2.2806e-06 prot_P33315 => glyceraldehyde 3-phosphate + sedoheptulose 7-phosphate  (cytoplasm)
   Genes: TKL2 [YBR117C]

134. transketolase 2 (reversible) (No1)
   D-fructose 6-phosphate + glyceraldehyde 3-phosphate + 2.2806e-06 prot_P33315 => D-erythrose 4-phosphate + D-xylulose 5-phosphate  (cytoplasm)
   Genes: TKL2 [YBR117C]

135. sedoheptulose 1,7-bisphosphate D-glyceraldehyde-3-phosphate-lyase (reversible) (No1)
   D-erythrose 4-phosphate + dihydroxyacetone phosphate + 0.13889 prot_P14540 => sedoheptulose 1,7-bisphosphate  (cytoplasm)
   Genes: FBA1 [YKL060C]

136. sedoheptulose 1,7-bisphosphate D-glyceraldehyde-3-phosphate-lyase (No1)
   sedoheptulose 1,7-bisphosphate + 0.092593 prot_P14540 => D-erythrose 4-phosphate + dihydroxyacetone phosphate  (cytoplasm)
   Genes: FBA1 [YKL060C]

137. D-fructose 1-phosphate D-glyceraldehyde-3-phosphate-lyase (reversible) (No1)
   D-glyceraldehyde + dihydroxyacetone phosphate + 0.13889 prot_P14540 => D-fructose 1-phosphate  (cytoplasm)
   Genes: FBA1 [YKL060C]

138. D-fructose 1-phosphate D-glyceraldehyde-3-phosphate-lyase (No1)
   D-fructose 1-phosphate + 4.5687e-05 prot_P14540 => D-glyceraldehyde + dihydroxyacetone phosphate  (cytoplasm)
   Genes: FBA1 [YKL060C]

139. sedoheptulose bisphosphatase (No1)
   sedoheptulose 1,7-bisphosphate + 6.6138e-05 prot_P36136 => phosphate + sedoheptulose 7-phosphate  (cytoplasm)
   Genes: SHB17 [YKR043C]

140. phosphofructokinase (s7p) (No1)
   ATP + sedoheptulose 7-phosphate + 7.7809e-07 prot_P16861 => ADP + H+ + sedoheptulose 1,7-bisphosphate  (cytoplasm)
   Genes: PFK1 [YGR240C]

141. ribulose 5-phosphate 3-epimerase (reversible) (No1)
   D-xylulose 5-phosphate + 2.1368e-07 prot_P46969 => D-ribulose 5-phosphate  (cytoplasm)
   Genes: RPE1 [YJL121C]

142. ribulose 5-phosphate 3-epimerase (No1)
   D-ribulose 5-phosphate + 3.9124e-08 prot_P46969 => D-xylulose 5-phosphate  (cytoplasm)
   Genes: RPE1 [YJL121C]

143. triose-phosphate isomerase (reversible) (No1)
   glyceraldehyde 3-phosphate + 1.7944e-10 prot_P00942 => dihydroxyacetone phosphate  (cytoplasm)
   Genes: TPI1 [YDR050C]

144. phosphopentomutase (reversible) (arm)
   ribose-5-phosphate => pmet_r_0907_REV  (cytoplasm)
   Genes: PGM1 [YKL127W] or PRM15 [YMR278W]

145. phosphopentomutase (reversible) (No1)
   6.9793e-07 prot_P33401 + pmet_r_0907_REV => alpha-D-ribose 1-phosphate(2-)  (cytoplasm)
   Genes: PGM1 [YKL127W]

146. phosphopentomutase (arm)
   alpha-D-ribose 1-phosphate(2-) => pmet_r_0907  (cytoplasm)
   Genes: PGM1 [YKL127W] or PRM15 [YMR278W]

147. phosphopentomutase (No1)
   6.9793e-07 prot_P33401 + pmet_r_0907 => ribose-5-phosphate  (cytoplasm)
   Genes: PGM1 [YKL127W]

148. ribose-5-phosphate isomerase (reversible) (No1)
   ribose-5-phosphate + 5.3419e-09 prot_Q12189 => D-ribulose 5-phosphate  (cytoplasm)
   Genes: RKI1 [YOR095C]

149. phosphopentomutase (No2)
   pmet_r_0907 + 1.6057e-06 prot_Q03262 => ribose-5-phosphate  (cytoplasm)
   Genes: PRM15 [YMR278W]

150. phosphopentomutase (reversible) (No2)
   1.6057e-06 prot_Q03262 + pmet_r_0907_REV => alpha-D-ribose 1-phosphate(2-)  (cytoplasm)
   Genes: PRM15 [YMR278W]

151. phosphomannomutase (reversible) (No1)
   D-mannose 6-phosphate + 2.0591e-06 prot_P07283 => D-mannose 1-phosphate  (cytoplasm)
   Genes: SEC53 [YFL045C]

152. phosphomannomutase (No1)
   D-mannose 1-phosphate + 6.3131e-05 prot_P07283 => D-mannose 6-phosphate  (cytoplasm)
   Genes: SEC53 [YFL045C]

153. myo-inositol-1-phosphate synthase (No1)
   D-glucose 6-phosphate + 2.8935e-05 prot_P11986 => 1D-myo-inositol 1-phosphate  (cytoplasm)
   Genes: INO1 [YJL153C]

154. phosphoglucomutase (No1)
   D-glucose 6-phosphate + 6.9793e-07 prot_P33401 => D-glucose 1-phosphate  (cytoplasm)
   Genes: PGM1 [YKL127W]

155. UTP-glucose-1-phosphate uridylyltransferase (No1)
   D-glucose 1-phosphate + H+ + UTP + 2.9728e-06 prot_P32861 => diphosphate + UDP-D-glucose  (cytoplasm)
   Genes: UGP1 [YKL035W]

156. UDPglucose 4-epimerase (No1)
   UDP-D-glucose + 1.6835e-08 prot_P04397 => UDP-D-galactose  (cytoplasm)
   Genes: GAL10 [YBR019C]

157. UDPglucose 4-epimerase (reversible) (No1)
   UDP-D-galactose + 1.6835e-08 prot_P04397 => UDP-D-glucose  (cytoplasm)
   Genes: GAL10 [YBR019C]

158. UTP-glucose-1-phosphate uridylyltransferase (reversible) (No1)
   diphosphate + UDP-D-glucose + 4.3745e-05 prot_P32861 => D-glucose 1-phosphate + H+ + UTP  (cytoplasm)
   Genes: UGP1 [YKL035W]

159. phosphoglucomutase (reversible) (No1)
   D-glucose 1-phosphate + 6.9793e-07 prot_P33401 => D-glucose 6-phosphate  (cytoplasm)
   Genes: PGM1 [YKL127W]

160. mevalonate kinase (UTP) (No1)
   (R)-mevalonate + UTP + 1.9317e-06 prot_P07277 => (R)-5-phosphomevalonic acid + H+ + UDP  (cytoplasm)
   Genes: ERG12 [YMR208W]

161. UDP-N-acetylglucosamine diphosphorylase (No1)
   H+ + N-acetyl-alpha-D-glucosamine 1-phosphate + UTP + 7.8691e-05 prot_P43123 => diphosphate + UDP-N-acetyl-alpha-D-glucosamine  (cytoplasm)
   Genes: QRI1 [YDL103C]

162. UDP-N-acetylglucosamine diphosphorylase (reversible) (No1)
   diphosphate + UDP-N-acetyl-alpha-D-glucosamine + 3.3069e-05 prot_P43123 => H+ + N-acetyl-alpha-D-glucosamine 1-phosphate + UTP  (cytoplasm)
   Genes: QRI1 [YDL103C]

163. phosphoacetylglucosamine mutase (reversible) (No1)
   N-acetyl-alpha-D-glucosamine 1-phosphate + 9.4482e-05 prot_P38628 => N-acetyl-D-glucosamine 6-phosphate  (cytoplasm)
   Genes: PCM1 [YEL058W]

164. phosphoacetylglucosamine mutase (No1)
   N-acetyl-D-glucosamine 6-phosphate + 9.4482e-05 prot_P38628 => N-acetyl-alpha-D-glucosamine 1-phosphate  (cytoplasm)
   Genes: PCM1 [YEL058W]

165. cystathionine beta-synthase (No1)
   L-homocysteine + L-serine + 7.1225e-06 prot_P32582 => H2O + L-cystathionine  (cytoplasm)
   Genes: CYS4 [YGR155W]

166. cystathionine g-lyase (No1)
   H2O + L-cystathionine + 3.7037e-05 prot_P31373 => 2-oxobutanoate + ammonium + L-cysteine  (cytoplasm)
   Genes: CYS3 [YAL012W]

167. cystathionine gamma-synthase (No1)
   L-cysteine + O-acetyl-L-homoserine + 2.2957e-06 prot_Q04533 => acetate + H+ + L-cystathionine  (cytoplasm)
   Genes: YML082W

168. O-succinylhomoserine lyase (L-cysteine) (reversible) (arm)
   H+ + L-cystathionine + succinate => pmet_r_0815_REV  (cytoplasm)
   Genes: YML082W or CYS3 [YAL012W]

169. O-succinylhomoserine lyase (L-cysteine) (reversible) (No1)
   2.2957e-06 prot_Q04533 + pmet_r_0815_REV => L-cysteine + O-succinyl-L-homoserine  (cytoplasm)
   Genes: YML082W

170. O-succinylhomoserine lyase (L-cysteine) (arm)
   L-cysteine + O-succinyl-L-homoserine => pmet_r_0815  (cytoplasm)
   Genes: YML082W or CYS3 [YAL012W]

171. O-succinylhomoserine lyase (L-cysteine) (No1)
   2.2957e-06 prot_Q04533 + pmet_r_0815 => H+ + L-cystathionine + succinate  (cytoplasm)
   Genes: YML082W

172. O-succinylhomoserine lyase (L-cysteine) (No2)
   0.00041459 prot_P31373 + pmet_r_0815 => H+ + L-cystathionine + succinate  (cytoplasm)
   Genes: CYS3 [YAL012W]

173. O-succinylhomoserine lyase (L-cysteine) (reversible) (No2)
   3.7037e-05 prot_P31373 + pmet_r_0815_REV => L-cysteine + O-succinyl-L-homoserine  (cytoplasm)
   Genes: CYS3 [YAL012W]

174. phosphoribosylaminoimidazolecarboxamide formyltransferase (reversible) (No1)
   phosphoribosyl-formamido-carboxamide + THF + 3.23e-05 prot_P38009 => 10-formyl-THF + AICAR  (cytoplasm)
   Genes: ADE17 [YMR120C]

175. phosphoribosylaminoimidazolecarboxamide formyltransferase (No1)
   10-formyl-THF + AICAR + 3.23e-05 prot_P38009 => phosphoribosyl-formamido-carboxamide + THF  (cytoplasm)
   Genes: ADE17 [YMR120C]

176. inosine monophosphate cyclohydrolase (No1)
   phosphoribosyl-formamido-carboxamide + 3.23e-05 prot_P38009 => H2O + IMP  (cytoplasm)
   Genes: ADE17 [YMR120C]

177. inosine monophosphate cyclohydrolase (reversible) (No1)
   H2O + IMP + 3.23e-05 prot_P38009 => phosphoribosyl-formamido-carboxamide  (cytoplasm)
   Genes: ADE17 [YMR120C]

178. 2-aminoadipate transaminase (reversible) (No2)
   9.992e-07 prot_P53090 + pmet_r_0018_REV => 2-oxoadipic acid + L-glutamate  (cytoplasm)
   Genes: ARO8 [YGL202W]

179. 2-aminoadipate transaminase (reversible) (No3)
   3.6216e-05 prot_P47039 + pmet_r_0018_REV => 2-oxoadipic acid + L-glutamate  (cytoplasm)
   Genes: BNA3 [YJL060W]

180. argininosuccinate synthase (No1)
   ATP + L-aspartate + L-citrulline + 1.6101e-05 prot_P22768 => (N(omega)-L-arginino)succinic acid + AMP + diphosphate + H+  (cytoplasm)
   Genes: ARG1 [YOL058W]

181. argininosuccinate lyase (No1)
   (N(omega)-L-arginino)succinic acid + 2.7503e-05 prot_P38707 => fumarate + L-arginine  (cytoplasm)
   Genes: DED81 [YHR019C]

182. fumarase, cytoplasmic (No1)
   fumarate + H2O + 2.4155e-07 prot_P08417 => (S)-malate  (cytoplasm)
   Genes: FUM1 [YPL262W]

183. fumarase, cytoplasmic (reversible) (No1)
   (S)-malate + 6.0386e-07 prot_P08417 => fumarate + H2O  (cytoplasm)
   Genes: FUM1 [YPL262W]

184. adenylosuccinate lyase (reversible) (No1)
   AMP + fumarate + 9.5785e-05 prot_Q05911 => adenylo-succinate  (cytoplasm)
   Genes: ADE13 [YLR359W]

185. adenylosuccinate lyase (No1)
   adenylo-succinate + 3.7037e-05 prot_Q05911 => AMP + fumarate  (cytoplasm)
   Genes: ADE13 [YLR359W]

186. argininosuccinate lyase (reversible) (No1)
   fumarate + L-arginine + 2.7503e-05 prot_P38707 => (N(omega)-L-arginino)succinic acid  (cytoplasm)
   Genes: DED81 [YHR019C]

187. argininosuccinate synthase (reversible) (No1)
   (N(omega)-L-arginino)succinic acid + AMP + diphosphate + H+ + 1.6101e-05 prot_P22768 => ATP + L-aspartate + L-citrulline  (cytoplasm)
   Genes: ARG1 [YOL058W]

188. aspartate kinase (No1)
   ATP + L-aspartate + 1.1338e-06 prot_P10869 => 4-phospho-L-aspartate + ADP  (cytoplasm)
   Genes: HOM3 [YER052C]

189. aspartate-semialdehyde dehydrogenase (No1)
   4-phospho-L-aspartate + H+ + NADPH + 8.4175e-07 prot_P13663 => L-aspartate 4-semialdehyde + NADP(+) + phosphate  (cytoplasm)
   Genes: HOM2 [YDR158W]

190. homoserine dehydrogenase (NADH) (No1)
   H+ + L-aspartate 4-semialdehyde + NADH + 1.2302e-05 prot_P31116 => L-homoserine + NAD  (cytoplasm)
   Genes: HOM6 [YJR139C]

191. homoserine O-trans-acetylase (No1)
   acetyl-CoA + L-homoserine + 2.2769e-06 prot_P08465 => CoA + O-acetyl-L-homoserine  (cytoplasm)
   Genes: MET2 [YNL277W]

192. O-acetylhomoserine (thiol)-lyase (No1)
   methanethiol + O-acetyl-L-homoserine + 1.2801e-07 prot_P06106 => acetate + H+ + L-methionine  (cytoplasm)
   Genes: MET17 [YLR303W]

193. O-acetylhomoserine (thiol)-lyase (No1)
   hydrogen sulfide + O-acetyl-L-homoserine + 2.3148e-05 prot_P06106 => acetate + H+ + L-homocysteine  (cytoplasm)
   Genes: MET17 [YLR303W]

194. homoserine dehydrogenase (NADP) (No1)
   H+ + L-aspartate 4-semialdehyde + NADPH + 1.2302e-05 prot_P31116 => L-homoserine + NADP(+)  (cytoplasm)
   Genes: HOM6 [YJR139C]

195. phosphoribosyl amino imidazolesuccinocarbozamide synthetase (No1)
   ATP + L-aspartate + phosphoribosyl-carboxy-aminoimidazole + 3.5879e-06 prot_P27616 => 5'-phosphoribosyl-4-(N-succinocarboxamide)-5-aminoimidazole + ADP + H+ + phosphate  (cytoplasm)
   Genes: ADE1 [YAR015W]

196. adenylosuccinate lyase (AICAR) (No1)
   5'-phosphoribosyl-4-(N-succinocarboxamide)-5-aminoimidazole + 3.7037e-05 prot_Q05911 => AICAR + fumarate  (cytoplasm)
   Genes: ADE13 [YLR359W]

197. arginase (No1)
   H2O + L-arginine + 2.4539e-07 prot_P00812 => ornithine + urea  (cytoplasm)
   Genes: CAR1 [YPL111W]

198. ornithine carbamoyltransferase (No1)
   carbamoyl phosphate + ornithine + 8.1699e-08 prot_P05150 => H+ + L-citrulline + phosphate  (cytoplasm)
   Genes: ARG3 [YJL088W]

199. ornithine decarboxylase (No1)
   H+ + ornithine + 3.5704e-06 prot_P08432 => CO2 + putrescine  (cytoplasm)
   Genes: SPE1 [YKL184W]

200. aspartate transaminase (reversible) (No2)
   4.1459e-07 prot_Q01802 + pmet_r_0216_REV => 2-oxoglutarate + L-aspartate  (cytoplasm)
   Genes: AAT1 [YKL106W]

201. aldehyde dehydrogenase (2-methylbutanol, NADP) (No2)
   1.3741e-05 prot_P14065 + pmet_r_0168 => 2-methylbutanol + NADP(+)  (cytoplasm)
   Genes: GCY1 [YOR120W]

202. L-aminoadipate-semialdehyde dehydrogenase (NADPH) (No1)
   ATP + H+ + L-2-aminoadipate + NADPH + 4.2088e-06 prot_P07702 + 4.2088e-06 prot_P50113 => AMP + diphosphate + L-allysine + NADP(+)  (cytoplasm)
   Genes: LYS2 [YBR115C] and LYS5 [YGL154C]

203. 2-aminoadipate transaminase (No2)
   pmet_r_0018 + 2.3148e-07 prot_P53090 => 2-oxoglutarate + L-2-aminoadipate  (cytoplasm)
   Genes: ARO8 [YGL202W]

204. 2-aminoadipate transaminase (No3)
   pmet_r_0018 + 1.8038e-07 prot_P47039 => 2-oxoglutarate + L-2-aminoadipate  (cytoplasm)
   Genes: BNA3 [YJL060W]

205. phosphoenolpyruvate carboxykinase (No1)
   ATP + oxaloacetate + 7.3099e-06 prot_P10963 => ADP + CO2 + phosphoenolpyruvate  (cytoplasm)
   Genes: PCK1 [YKR097W]

206. pyruvate kinase (No1)
   ADP + H+ + phosphoenolpyruvate + 8.6697e-08 prot_P52489 => ATP + pyruvate  (cytoplasm)
   Genes: PYK2 [YOR347C]

207. enolase (reversible) (No1)
   H2O + phosphoenolpyruvate + 8.1531e-06 prot_P0CX11 => 2-phospho-D-glyceric acid  (cytoplasm)
   Genes: ERR2 [YPL281C]

208. enolase (No1)
   2-phospho-D-glyceric acid + 1.2077e-06 prot_P0CX11 => H2O + phosphoenolpyruvate  (cytoplasm)
   Genes: ERR2 [YPL281C]

209. phosphoglycerate mutase (reversible) (arm)
   2-phospho-D-glyceric acid => pmet_r_0893_REV  (cytoplasm)
   Genes: YOR283W or GPM1 [YKL152C]

210. phosphoglycerate mutase (reversible) (No1)
   3.5162e-11 prot_Q12040 + pmet_r_0893_REV => 3-phosphonato-D-glycerate(3-)  (cytoplasm)
   Genes: YOR283W

211. phosphoglycerate mutase (arm)
   3-phosphonato-D-glycerate(3-) => pmet_r_0893  (cytoplasm)
   Genes: YOR283W or GPM1 [YKL152C]

212. phosphoglycerate mutase (No1)
   pmet_r_0893 + 3.5162e-11 prot_Q12040 => 2-phospho-D-glyceric acid  (cytoplasm)
   Genes: YOR283W

213. phosphoglycerate mutase (No2)
   8.6806e-08 prot_P00950 + pmet_r_0893 => 2-phospho-D-glyceric acid  (cytoplasm)
   Genes: GPM1 [YKL152C]

214. phosphoglycerate kinase (reversible) (No1)
   3-phosphonato-D-glycerate(3-) + ATP + 3.0325e-07 prot_P00560 => 1,3-bisphospho-D-glycerate + ADP  (cytoplasm)
   Genes: PGK1 [YCR012W]

215. glyceraldehyde-3-phosphate dehydrogenase (reversible) (No1)
   1,3-bisphospho-D-glycerate + H+ + NADH + 3.7742e-06 prot_P00358 => glyceraldehyde 3-phosphate + NAD + phosphate  (cytoplasm)
   Genes: TDH2 [YJR009C]